L-lysine biosynthesis via DAP pathway in Pseudodesulfovibrio mercurii

Class: Amino-acid biosynthesis. Proteins placed by automatic annotation (unreviewed entries).

Sub-pathway: (S)-tetrahydrodipicolinate from L-aspartate
Step 1 of 4: aspartate kinase (EC 2.7.2.4). Genes: DND132_0353 (F0JET5)
  L-aspartate + ATP = 4-phospho-L-aspartate + ADP [RHEA:23776]
Step 2 of 4: aspartate-semialdehyde dehydrogenase (EC 1.2.1.11). Genes: asd (DND132_0715, F0JGR1)
  L-aspartate 4-semialdehyde + phosphate + NADP(+) = 4-phospho-L-aspartate + NADPH + H(+) [RHEA:24284]
Step 3 of 4: 4-hydroxy-tetrahydrodipicolinate synthase (EC 4.3.3.7). Genes: dapA (DND132_0527, F0JFR5)
  L-aspartate 4-semialdehyde + pyruvate = (2S,4S)-4-hydroxy-2,3,4,5-tetrahydrodipicolinate + H2O + H(+) [RHEA:34171]
Step 4 of 4: 4-hydroxy-tetrahydrodipicolinate reductase (EC 1.17.1.8). Genes: dapB (DND132_0283, F0JED7)
  (S)-2,3,4,5-tetrahydrodipicolinate + NAD(+) + H2O = (2S,4S)-4-hydroxy-2,3,4,5-tetrahydrodipicolinate + NADH + H(+) [RHEA:35323]
  (S)-2,3,4,5-tetrahydrodipicolinate + NADP(+) + H2O = (2S,4S)-4-hydroxy-2,3,4,5-tetrahydrodipicolinate + NADPH + H(+) [RHEA:35331]

Sub-pathway: DL-2,6-diaminopimelate from LL-2,6-diaminopimelate
Step 1 of 1: diaminopimelate epimerase (EC 5.1.1.7). Genes: dapF (DND132_1898, F0JGR4)
  (2S,6S)-2,6-diaminopimelate = meso-2,6-diaminopimelate [RHEA:15393]

Sub-pathway: L-lysine from DL-2,6-diaminopimelate
Step 1 of 1: diaminopimelate decarboxylase (EC 4.1.1.20). Genes: lysA (DND132_0468, F0JFC9)
  meso-2,6-diaminopimelate + H(+) = L-lysine + CO2 [RHEA:15101]
